Organism: Daucus carota
Source: MapMan bin assignment (PLAZA 5.0)

Genes assigned to this bin (13):
DCAR_011294 DCAR_031180 DCAR_031544 DCAR_019913 DCAR_021612 DCAR_004554 DCAR_003558 DCAR_017329 DCAR_016414 DCAR_009596 DCAR_032012 DCAR_009655 DCAR_028207

MapMan bin: Enzyme classification > EC_1 oxidoreductases > EC_1.2 oxidoreductase acting on aldehyde or oxo group of donor
Identifier: 50.1.2
Parent bin: Enzyme classification > EC_1 oxidoreductases
